67827.25 (emmamglass/ProbioticsAndWomensHealth): Lipoic acid metabolism
Organism: Citrobacter werkmanii
3 reactions and 3 genes.
The model file names no subsystems; reactions are grouped by the subsystem or pathway that their identifiers have in BiGG, VMH, KEGG or MetaCyc, so a group may be only a fragment of its pathway.
Gene identifiers with a prefix, such as cie:AN232_23175, appear to be sequence matches in KEGG and can belong to other species.

1. octanoyl-[acp]:protein N6-octanoyltransferase, EC 2.3.1.181
   Apoprotein + Octanoyl-ACP <=> Protein N6-(octanoyl)lysine + H+ + ACP  (cytosol)
   Genes: cie:AN232_23175

2. ATP:lipoate adenylyltransferase, EC 2.7.7.63
   (R)-Lipoic acid + ATP => PPi + Lipoyl-AMP  (cytosol)
   Genes: ece:Z5988 or cfd:CFNIH1_09645

3. rxn07585, EC 2.7.7.63
   Lipoyl-AMP + Apoprotein <=> Protein N6-(lipoyl)lysine + AMP + 2 H+  (cytosol)
   Genes: ece:Z5988 or cfd:CFNIH1_09645

Genes: cie:AN232_23175, ece:Z5988, cfd:CFNIH1_09645